Lanosterol biosynthesis in Brachypodium distachyon

Class: Terpene metabolism. Proteins placed by automatic annotation (unreviewed entries).

Sub-pathway: lanosterol from farnesyl diphosphate
Step 1 of 3: squalene synthase (EC 2.5.1.21). Genes: LOC100831520 (I1GLZ2)
  2 (2E,6E)-farnesyl diphosphate + NADPH + H(+) = squalene + 2 diphosphate + NADP(+) [RHEA:32295]
  2 (2E,6E)-farnesyl diphosphate + NADH + H(+) = squalene + 2 diphosphate + NAD(+) [RHEA:32299]
Step 1 of 3: squalene synthase (EC 2.5.1.21). Genes: LOC100831520 (I1GLZ4)
  2 (2E,6E)-farnesyl diphosphate + NADH + H(+) = squalene + 2 diphosphate + NAD(+) [RHEA:32299]
  2 (2E,6E)-farnesyl diphosphate + NADPH + H(+) = squalene + 2 diphosphate + NADP(+) [RHEA:32295]
Step 2 of 3: squalene monooxygenase (EC 1.14.14.17). Genes: LOC100839945 (I1H7T6)
  squalene + reduced [NADPH--hemoprotein reductase] + O2 = (S)-2,3-epoxysqualene + oxidized [NADPH--hemoprotein reductase] + H2O + H(+) [RHEA:25282]
